Organism: Beta vulgaris subsp. vulgaris
Source: MapMan bin assignment (MapMan store resource 534)

Genes assigned to this bin (1):
- bv8_181800_hfhw

MapMan bin: Protein biosynthesis > organelle machinery > plastidial ribosome biogenesis > large ribosomal subunit proteome > component bL34c
Identifier: 17.6.2.2.29
Parent bin: Protein biosynthesis > organelle machinery > plastidial ribosome biogenesis > large ribosomal subunit proteome
